Organism: Carpinus fangiana
Source: MapMan bin assignment (PLAZA 5.0)

Genes assigned to this bin (1):
- Cfa019772

MapMan bin: RNA processing > organelle machinery > RNA modification > C-to-U RNA editing > PPR-type RNA editing factor activities > RNA editing factor (MEF9)
Identifier: 16.11.3.3.4.7
Parent bin: RNA processing > organelle machinery > RNA modification > C-to-U RNA editing > PPR-type RNA editing factor activities
